MapMan bin: Cellular respiration > oxidative phosphorylation > NADH dehydrogenase complex > non-core modules > alpha subcomplex > component NDUFA12
Species: Chlamydomonas reinhardtii
Database: MapMan bin assignment (PLAZA 5.0)
Identifier: 2.4.1.4.1.9
Parent bin: Cellular respiration > oxidative phosphorylation > NADH dehydrogenase complex > non-core modules > alpha subcomplex

Genes assigned to this bin (1):
- CHLRE_11g467767v5 (uncharacterized protein)
